Organism: Sorghum bicolor
Source: MapMan bin assignment (PLAZA 5.0)

NADH dehydrogenase-like (NDH) complex (41):
- LOC110429929 (protein NDH-DEPENDENT CYCLIC ELECTRON FLOW 5)
- LOC110431204 (photosynthetic NDH subunit of lumenal location 1, chloroplastic)
- LOC110434943 (photosynthetic NDH subunit of lumenal location 4, chloroplastic-like)
- LOC110434986 (ruBisCO large subunit-binding protein subunit beta, chloroplastic-like)
- LOC110436872 (photosynthetic NDH subunit of subcomplex B 1, chloroplastic-like)
- LOC8054499 (photosynthetic NDH subunit of lumenal location 3, chloroplastic)
- LOC8055369 (NAD(P)H-quinone oxidoreductase subunit S, chloroplastic)
- LOC8059238 (ruBisCO large subunit-binding protein subunit alpha)
- LOC8059775 (ruBisCO large subunit-binding protein subunit alpha)
- LOC8060231 (protein CHLORORESPIRATORY REDUCTION 6, chloroplastic)
- LOC8060234 (NAD(P)H-quinone oxidoreductase subunit L, chloroplastic)
- LOC8060668 (uncharacterized LOC8060668)
- LOC8061304 (ruBisCO large subunit-binding protein subunit alpha, chloroplastic)
- LOC8063139 (NAD(P)H-quinone oxidoreductase subunit N, chloroplastic)
- LOC8064093 (NAD(P)H-quinone oxidoreductase subunit U, chloroplastic)
- LOC8065277 (photosynthetic NDH subunit of lumenal location 5, chloroplastic)
- LOC8066904 (ruBisCO large subunit-binding protein subunit beta, chloroplastic)
- LOC8068012 (uncharacterized LOC8068012)
- LOC8068583 (photosynthetic NDH subunit of subcomplex B 4, chloroplastic)
- LOC8070551 (photosynthetic NDH subunit of lumenal location 2, chloroplastic)
- LOC8071698 (NAD(P)H-quinone oxidoreductase subunit T, chloroplastic)
- LOC8071883 (probable NAD(P)H dehydrogenase subunit CRR3, chloroplastic)
- LOC8073405 (photosynthetic NDH subunit of subcomplex B 4, chloroplastic)
- LOC8074097 (NAD(P)H-quinone oxidoreductase subunit O, chloroplastic)
- LOC8074772 (uncharacterized LOC8074772)
- LOC8077995 (dihydrodipicolinate reductase-like protein CRR1, chloroplastic)
- LOC8080528 (photosynthetic NDH subunit of subcomplex B 2, chloroplastic)
- LOC8080694 (photosynthetic NDH subunit of subcomplex B 3, chloroplastic)
- LOC8081302 (photosynthetic NDH subunit of subcomplex B 5, chloroplastic)
- LOC8082843 (psbQ-like protein 3, chloroplastic)
- LOC8083329 (NAD(P)H-quinone oxidoreductase subunit M, chloroplastic)
- LOC8083704 (uncharacterized LOC8083704)
- ndhE (NADH dehydrogenase subunit 4L)
- ndhJ (NADH dehydrogenase subunit J)
- ndhK (NADH dehydrogenase subunit K)
- Sobic.001G437801
- Sobic.003G168300
- Sobic.003G173032
- Sobic.003G305300
- Sobic.004G055600
- Sobic.007G055000

Non-heme diiron quinol oxidase (2):
- LOC110436369 (ubiquinol oxidase 4, chloroplastic/chromoplastic-like)
- LOC8070294 (ubiquinol oxidase 4, chloroplastic/chromoplastic)

MapMan bin: Photosynthesis > photophosphorylation > chlororespiration
Identifier: 1.1.8
Parent bin: Photosynthesis > photophosphorylation
Child terms with annotated genes: Photosynthesis > photophosphorylation > chlororespiration > NADH dehydrogenase-like (NDH) complex (41); Photosynthesis > photophosphorylation > chlororespiration > non-heme diiron quinol oxidase (PTOX) (2)
